CTP biosynthesis via de novo pathway in Clostridium vincentii

Class: Pyrimidine metabolism. Proteins placed by automatic annotation (unreviewed entries).

Sub-pathway: UDP from UMP (UMPK route)
Step 1 of 1: UMP kinase (EC 2.7.4.22). Genes: pyrH (CLVI_04900, A0A2T0BK63)
  UMP + ATP = UDP + ADP [RHEA:24400]

Sub-pathway: CTP from UDP
Step 2 of 2: CTP synthase (glutamine hydrolyzing) (EC 6.3.4.2). Genes: pyrG (CLVI_33370, A0A2T0B6L3)
  UTP + L-glutamine + ATP + H2O = CTP + L-glutamate + ADP + phosphate + 2 H(+) [RHEA:26426]
  UTP + NH4(+) + ATP = CTP + ADP + phosphate + 2 H(+) [RHEA:16597]
  L-glutamine + H2O = L-glutamate + NH4(+) [RHEA:15889]
